# Coenzyme metabolism > tetrapyrrol biosynthesis > heme biosynthesis and modification > heme oxygenase

Organism: Sorghum bicolor
Source: MapMan bin assignment (PLAZA 5.0)

Genes assigned to this bin (3):
- LOC8065066 (heme oxygenase 1, chloroplastic)
- LOC8065071 (heme oxygenase 1, chloroplastic)
- LOC8077102 (probable inactive heme oxygenase 2, chloroplastic)

Identifier: 7.12.5.2
Parent bin: Coenzyme metabolism > tetrapyrrol biosynthesis > heme biosynthesis and modification
